L-arginine biosynthesis in Drosophila mauritiana

Class: Amino-acid biosynthesis. Proteins placed by automatic annotation (unreviewed entries).

Sub-pathway: L-arginine from L-ornithine and carbamoyl phosphate
Step 2 of 3: argininosuccinate synthase (EC 6.3.4.5). Genes: LOC117145417 (A0A6P8KDK3)
  L-citrulline + L-aspartate + ATP = 2-(N(omega)-L-arginino)succinate + AMP + diphosphate + H(+) [RHEA:10932]
